Pathway: Ribosome - Microbacterium rhizosphaerae
KEGG pathway mrg03010
Organism: Microbacterium rhizosphaerae (Prokaryotes > Bacteria > Actinomycetota > Microbacterium)
The steps and any description are KEGG's general ones. This genome's genes are matched to them by orthology.
Class: Genetic Information Processing > Translation

Genes:
- SM116_07270: 23S ribosomal RNA [K01980]
- SM116_14685: 23S ribosomal RNA [K01980]
- rrf (SM116_07275): 5S ribosomal RNA [K01985]
- rpsA (SM116_10320): 30S ribosomal protein S1 [K02945]
- rpsB (SM116_10465): 30S ribosomal protein S2 [K02967]
- rpsC (SM116_04440): 30S ribosomal protein S3 [K02982]
- rpsD (SM116_09540): 30S ribosomal protein S4 [K02986]
- rpsE (SM116_04490): 30S ribosomal protein S5 [K02988]
- rpsF (SM116_01505): 30S ribosomal protein S6 [K02990]
- rpsG (SM116_04385): 30S ribosomal protein S7 [K02992]
- rpsH (SM116_04475): 30S ribosomal protein S8 [K02994]
- rpsI (SM116_04590): 30S ribosomal protein S9 [K02996]
- rpsJ (SM116_04405): 30S ribosomal protein S10 [K02946]
- rpsK (SM116_04540): 30S ribosomal protein S11 [K02948]
- rpsL (SM116_04380): 30S ribosomal protein S12 [K02950]
- rpsM (SM116_04535): 30S ribosomal protein S13 [K02952]
- rpsN (SM116_01855): 30S ribosomal protein S14 [K02954]
- rpsO (SM116_13470): 30S ribosomal protein S15 [K02956]
- rpsP (SM116_10580): 30S ribosomal protein S16 [K02959]
- rpsQ (SM116_04455): 30S ribosomal protein S17 [K02961]
- rpsR (SM116_01515): 30S ribosomal protein S18 [K02963]
- rpsS (SM116_04430): 30S ribosomal protein S19 [K02965]
- rpsT (SM116_08900): 30S ribosomal protein S20 [K02968]
- rplA (SM116_14845): 50S ribosomal protein L1 [K02863]
- rplB (SM116_04425): 50S ribosomal protein L2 [K02886]
- rplC (SM116_04410): 50S ribosomal protein L3 [K02906]
- rplD (SM116_04415): 50S ribosomal protein L4 [K02926]
- rplE (SM116_04470): 50S ribosomal protein L5 [K02931]
- rplF (SM116_04480): 50S ribosomal protein L6 [K02933]
- rplI (SM116_01520): 50S ribosomal protein L9 [K02939]
- rplJ (SM116_14790): 50S ribosomal protein L10 [K02864]
- rplK (SM116_14850): 50S ribosomal protein L11 [K02867]
- rplL (SM116_14785): 50S ribosomal protein L7/L12 [K02935]
- rplM (SM116_04585): 50S ribosomal protein L13 [K02871]
- rplN (SM116_04460): 50S ribosomal protein L14 [K02874]
- rplO (SM116_04500): 50S ribosomal protein L15 [K02876]
- rplP (SM116_04445): 50S ribosomal protein L16 [K02878]
- rplQ (SM116_04550): 50S ribosomal protein L17 [K02879]
- rplR (SM116_04485): 50S ribosomal protein L18 [K02881]
- rplS (SM116_10510): 50S ribosomal protein L19 [K02884]
- rplT (SM116_07125): 50S ribosomal protein L20 [K02887]
- rplU (SM116_08380): 50S ribosomal protein L21 [K02888]
- rplV (SM116_04435): 50S ribosomal protein L22 [K02890]
- rplW (SM116_04420): 50S ribosomal protein L23 [K02892]
- rplX (SM116_04465): 50S ribosomal protein L24 [K02895]
- SM116_12430: 50S ribosomal protein L25/general stress protein Ctc [K02897]
- rpmA (SM116_08385): 50S ribosomal protein L27 [K02899]
- rpmB (SM116_01845): 50S ribosomal protein L28 [K02902]
- rpmC (SM116_04450): 50S ribosomal protein L29 [K02904]
- rpmD (SM116_04495): 50S ribosomal protein L30 [K02907]
- SM116_10085: type B 50S ribosomal protein L31 [K02909]
- rpmF (SM116_10655): 50S ribosomal protein L32 [K02911]
- rpmG (SM116_01850): 50S ribosomal protein L33 [K02913]
- rpmH (SM116_01355): 50S ribosomal protein L34 [K02914]
- rpmI (SM116_07120): 50S ribosomal protein L35 [K02916]
- rpmJ (SM116_04530): 50S ribosomal protein L36 [K02919]
